AGORA2 Bacteroides coprocola M16 DSM 17136: Drug metabolism
Organism: Bacteroides coprocola M16 DSM 17136
180 reactions and 5 genes.

reaction | equation | compartment | EC | gene rule | PMID
1-hydroxy S-ibuprofen beta-glucuronidase  extracellular, periplasmatic | 1-hydroxy S-ibuprofen-glucuronide + H2O → 1-hydroxy S-ibuprofen + D-glucuronate + H+ | periplasm | - | - | -
1-OH-midazolam-glucuronide beta-glucuronidase  extracellular, periplasmatic | 1-OH-midazolam-glucuronide + H2O → 1-OH-midazolam + D-glucuronate | periplasm | - | - | -
2-hydroxy-atorvastatin-acyl-glucuronide beta-glucuronidase  extracellular, periplasmatic | 2-hydroxy-atorvastatin-acyl-glucuronide + H2O → 2-hydroxy-atorvastatin-acid / ortho-hydroxy-atorvastatin acid + D-glucuronate + H+ | periplasm | - | - | -
2-hydroxy-atorvastatin-lactone-glucuronide beta-glucuronidase  extracellular, periplasmatic | 2-hydroxy-atorvastatin-lactone-glucuronide + H2O → 2-hydroxy-atorvastatin-lactone / ortho-hydroxy-atorvastatin lactone + D-glucuronate | periplasm | - | - | -
2-hydroxy-S-ibuprofen beta-glucuronidase  extracellular, periplasmatic | 2-hydroxy S-ibuprofen-glucuronide + H2O → 2-hydroxy-S-ibuprofen + D-glucuronate + H+ | periplasm | - | - | -
2-Hydroxy Carbamazepine Glucuronide beta-glucuronidase  extracellular, periplasmatic | 2-Hydroxy Carbamazepine Glucuronide + H2O → 2-Hydroxycarbamazepine + D-glucuronate | periplasm | - | - | -
2-Hydroxymetronidazole Glucuronide beta-glucuronidase  extracellular, periplasmatic | 2-Hydroxymetronidazole Glucuronide + H2O → 2-Hydroxymetronidazole + D-glucuronate | periplasm | - | - | -
3-hydroxy S-ibuprofen beta-glucuronidase  extracellular, periplasmatic | 3-hydroxy S-ibuprofen-glucuronide + H2O → 3-hydroxy S-ibuprofen + D-glucuronate + H+ | periplasm | - | - | -
3-Hydroxy Carbamazepine Glucuronide beta-glucuronidase  extracellular, periplasmatic | 3-Hydroxy Carbamazepine Glucuronide + H2O → 3-Hydroxycarbamazepine + D-glucuronate | periplasm | - | - | -
3-Hydroxydesloratadine Glucuronide beta-glucuronidase  extracellular, periplasmatic | 3-Hydroxydesloratadine Glucuronide + H2O → 3-Hydroxydesloratadine + D-glucuronate | periplasm | - | - | -
3-Hydroxy N-Desethylamiodarone Glucuronide (3-Hydroxy_MDEA_Glc) (M15) beta-glucuronidase  extracellular, periplasmatic | 3-Hydroxy N-Desethylamiodarone Glucuronide (3-Hydroxy_MDEA_Glc) (M15) + H2O → 3-Hydroxy N-Desethylamiodarone (3-Hydroxy_MDEA) (M8) + D-glucuronate | periplasm | - | - | -
3-Hydroxymorphinan O-Glucuronide beta-glucuronidase  extracellular, periplasmatic | 3-Hydroxymorphinan O-Glucuronide + H2O → 3-Hydroxymorphinan + D-glucuronate | periplasm | - | - | -
4-Dehydroxytempol 1-O-Glucuronide beta-glucuronidase  extracellular, periplasmatic | 4-Dehydroxytempol 1-O-Glucuronide + H2O → 4-Dehydroxytempol + D-glucuronate + H+ | periplasm | - | - | -
4-OH-midazolam-glucuronide beta-glucuronidase  extracellular, periplasmatic | 4-OH-midazolam-glucuronide + H2O → 4-OH-midazolam + D-glucuronate | periplasm | - | - | -
4-Hydroxydiclofenac Glucuronide beta-glucuronidase  extracellular, periplasmatic | 4-Hydroxydiclofenac Glucuronide + H2O → 4-Hydroxydiclofenac + D-glucuronate + H+ | periplasm | - | - | -
4-Hydroxybenzyl Ketoprofen Glucuronide beta-glucuronidase  extracellular, periplasmatic | 4-Hydroxybenzyl Ketoprofen Glucuronide + H2O → 4-Hydroxybenzyl Ketoprofen + D-glucuronate + H+ | periplasm | - | - | -
4-Hydroxy Levamisole Glucuronide beta-glucuronidase  extracellular, periplasmatic | 4-Hydroxy Levamisole Glucuronide + H2O → 4-Hydroxy Levamisole (M1) + D-glucuronate | periplasm | - | - | -
4-Hydroxymethamphetamine Glucuronide beta-glucuronidase  extracellular, periplasmatic | 4-Hydroxymethamphetamine Glucuronide + H2O → 4-Hydroxymethamphetamine + D-glucuronate + H+ | periplasm | - | - | -
4-Hydroxypropranolol Glucuronide beta-glucuronidase  extracellular, periplasmatic | 4-Hydroxypropranolol Glucuronide + H2O → 4-Hydroxypropanolol + D-glucuronate | periplasm | - | - | -
4-Hydroxy Triazolam Glucuronide beta-glucuronidase  extracellular, periplasmatic | 4-Hydroxy Triazolam Glucuronide + H2O → 4-Hydroxytriazolam + D-glucuronate | periplasm | - | - | -
4-Hydroxyvoriconazole Glucuronide beta-glucuronidase  extracellular, periplasmatic | 4-Hydroxyvoriconazole Glucuronide + H2O → 4-Hydroxyvoriconazole + D-glucuronate + H+ | periplasm | - | - | -
5-hydroxy-fluvastatin-glucuronide beta-glucuronidase  extracellular, periplasmatic | 5-hydroxy-fluvastatin-glucuronide + H2O → 5-hydroxy-fluvastatin + D-glucuronate | periplasm | - | - | -
5-Hydroxy-Sulfapyridine-O-Glucuronide beta-glucuronidase  extracellular, periplasmatic | 5-Hydroxy-Sulfapyridine-O-Glucuronide + H2O → 5-Hydroxy-Sulfapyridine + D-glucuronate + H+ | periplasm | - | - | -
6-beta-OH-gliclazide-glucuronide beta-glucuronidase  extracellular, periplasmatic | 6-beta-OH-gliclazide-glucuronide + H2O → 6-beta-OH-gliclazide + D-glucuronate | periplasm | - | - | -
6-hydroxy-fluvastatin-glucuronide beta-glucuronidase  extracellular, periplasmatic | 6-hydroxy-fluvastatin-glucuronide + H2O → 6-hydroxy-fluvastatin + D-glucuronate | periplasm | - | - | -
7-beta-OH-gliclazide beta-glucuronidase  extracellular, periplasmatic | 7-beta-OH-gliclazide-glucuronide + H2O → 7-beta-OH-gliclazide + D-glucuronate | periplasm | - | - | -
7-hydroxy-Efavirenz Glucuronide beta-glucuronidase  extracellular, periplasmatic | 7-hydroxy-Efavirenz Glucuronide + H2O → 7-hydroxy-Efavirenz + D-glucuronate + H+ | periplasm | - | - | -
8 14-Dihydroxyefavirenz Glucuronide beta-glucuronidase  extracellular, periplasmatic | 8,14-Dihydroxyefavirenz Glucuronide + H2O → 8,14-Dihydroxyefavirenz + D-glucuronate + H+ | periplasm | - | - | -
8-hydroxy-Efavirenz Glucuronide beta-glucuronidase  extracellular, periplasmatic | 8-hydroxy-Efavirenz Glucuronide + H2O → 8-hydroxy-Efavirenz + D-glucuronate + H+ | periplasm | - | - | -
Acetaminophen glucuronide beta-glucuronidase  extracellular, periplasmatic | Acetaminophen glucuronide + H2O → acetaminophen/ paracetamol + D-glucuronate | periplasm | - | - | -
Acetaminophen Glucuronide beta-glucuronidase  extracellular, periplasmatic | Acetaminophen Glucuronide + H2O → acetaminophen/ paracetamol + D-glucuronate | periplasm | - | - | -
Acetyl 4-Aminobenzoylglycine Glucuronide beta-glucuronidase  extracellular, periplasmatic | Acetyl 4-Aminobenzoylglycine Glucuronide + H2O → Acetyl 4-Aminobenzoylglycine + D-glucuronate | periplasm | - | - | -
Glycerone Phosphate Phosphohydrolase (Fostamatinib), periplasmatic | O2 [periplasm] + R788 (Fostamatinib) [periplasm] → CO2 [periplasm] + H+ [cytosol] + phosphate [cytosol] + R406 [periplasm] | several | - | - | -
4-Hydroxyalprazolam Glucuronide beta-glucuronidase  extracellular, periplasmatic | 4-Hydroxyalprazolam Glucuronide + H2O → 4-Hydroxyalprazolam + D-glucuronate | periplasm | - | - | -
Alpha-Hydroxyalprazolam Glucuronide beta-glucuronidase  extracellular, periplasmatic | Alpha-Hydroxyalprazolam Glucuronide + H2O → Alpha-Hydroxyalprazolam + D-glucuronate | periplasm | - | - | -
Desmethylalfentanil Glucuronide (AM14 Glucuronide) beta-glucuronidase  extracellular, periplasmatic | Desmethylalfentanil Glucuronide (AM14 Glucuronide) + H2O → Desmethylalfentanil (AM14) + D-glucuronate + H+ | periplasm | - | - | -
AM1c-glucuronide (cyclosporine) beta-glucuronidase  extracellular, periplasmatic | AM1c-glucuronide (cyclosporine) + H2O → AM1c (cyclosporine) + D-glucuronate | periplasm | - | - | -
N-(4-Hydroxyphenyl)Propanamide Glucuronide (AM5 Glucuronide) beta-glucuronidase  extracellular, periplasmatic | N-(4-Hydroxyphenyl)Propanamide Glucuronide (AM5 Glucuronide) + H2O → N-(4-Hydroxyphenyl)Propanamide (AM5) + D-glucuronate + H+ | periplasm | - | - | -
Desmethylnoralfentanil Glucuronide (AM6 Glucuronide) beta-glucuronidase  extracellular, periplasmatic | Desmethylnoralfentanil Glucuronide (AM6 Glucuronide) + H2O → Desmethylnoralfentanil (AM6) + D-glucuronate + H+ | periplasm | - | - | -
Carboxylamiodarone Glucuronide (M19) beta-glucuronidase  extracellular, periplasmatic | Carboxylamiodarone Glucuronide (M19) + H2O → Carboxylamiodarone (M12) + D-glucuronate + H+ | periplasm | - | - | -
Amiodarone Glucuronide (M16) beta-glucuronidase  extracellular, periplasmatic | Amiodarone Glucuronide (M16) + H2O → Amiodarone + D-glucuronate + H+ | periplasm | - | - | -
Amantadine M6 Glucuronide beta-glucuronidase  extracellular, periplasmatic | Amantadine M6 Glucuronide + H2O → Oxidation Product Of M3 M6 + D-glucuronate | periplasm | - | - | -
4-Aminobenzoylglycine Glucuronide beta-glucuronidase  extracellular, periplasmatic | 4-Aminobenzoylglycine Glucuronide + H2O → 4-Aminobenzoylglycine + D-glucuronate | periplasm | - | - | -
atorvastatin-acyl-glucuronide / G2 beta-glucuronidase  extracellular, periplasmatic | atorvastatin-acyl-glucuronide / G2 → atorvastatin-lactone + D-glucuronate | periplasm | - | - | -
atorvastatin-ether-glucuronide -G1 beta-glucuronidase  extracellular, periplasmatic | atorvastatin-ether-glucuronide -G1 + 2 H2O → atorvastatin-acid + 2 D-glucuronate | periplasm | - | - | -
atorvastatin-lactone-ether-glucuronide / G3 beta-glucuronidase  extracellular, periplasmatic | atorvastatin-lactone-ether-glucuronide / G3 + H2O → atorvastatin-lactone + D-glucuronate | periplasm | - | - | -
Bis-(P-Hydroxy-Phenyl)-Pyridyl-2-Methane Glucuronide beta-glucuronidase  extracellular, periplasmatic | Bis-(P-Hydroxy-Phenyl)-Pyridyl-2-Methane Glucuronide + H2O → (Bis-(P-Hydroxyphenyl)-Pyridyl-2-Methane + D-glucuronate + H+ | periplasm | - | - | -
BILR M10 beta-glucuronidase  extracellular, periplasmatic | BILR M10 + H2O → BILR 355 + D-glucuronate + H+ | periplasm | - | - | -
BILR M12 beta-glucuronidase  extracellular, periplasmatic | BILR M12 + H2O → BILR M7 + D-glucuronate + H+ | periplasm | - | - | -
BILR M15 beta-glucuronidase  extracellular, periplasmatic | BILR M15 + H2O → BILR M14 + D-glucuronate + H+ | periplasm | - | - | -
BILR M16 beta-glucuronidase  extracellular, periplasmatic | BILR M16 + H2O → BILR 355 + D-glucuronate + H+ | periplasm | - | - | -
Bosentan Glucuronide beta-glucuronidase  extracellular, periplasmatic | Bosentan Glucuronide + H2O → Bosentan + D-glucuronate + H+ | periplasm | - | - | -
Benzoic acid glucuronide beta-glucuronidase  extracellular, periplasmatic | Benzoic Acid Glucuronide + H2O → benzoate + D-glucuronate + H+ | periplasm | - | - | -
Chloramphenicol Microbiota nitroreduction | Chloramphenicol + H+ + NADPH ⇌ H2O + NADP+ + Nitrosochloramphenicol | cytosol | - | 470145.6.1166.peg or 470145.6.1413.peg or 470145.6.2144.peg | -
S-carboxy ibuprofen beta-glucuronidase  extracellular, periplasmatic | S-carboxy ibuprofen glucuronide + H2O → S-carboxy ibuprofen + D-glucuronate + H+ | periplasm | - | - | -
Carbamazepine Glucuronide beta-glucuronidase  extracellular, periplasmatic | Carbamazepine Glucuronide + H2O → Carbamazepine + D-glucuronate | periplasm | - | - | -
CD6168 Glucuronide beta-glucuronidase  extracellular, periplasmatic | CD6168 Glucuronide + H2O → CD6168 + D-glucuronate + 2 H+ | periplasm | - | - | -
Chloramphenicol 3-Glucuronide beta-glucuronidase  extracellular, periplasmatic | Chloramphenicol 3-Glucuronide + H2O → Chloramphenicol + D-glucuronate | periplasm | - | - | -
Carboxycelecoxib Glucuronide beta-glucuronidase  extracellular, periplasmatic | Carboxycelecoxib Glucuronide + H2O → Carboxycelecoxib + D-glucuronate + H+ | periplasm | - | - | -
Celecoxib Glucuronide beta-glucuronidase  extracellular, periplasmatic | Celecoxib Glucuronide + H2O → Celecoxib + D-glucuronate | periplasm | - | - | -
Clopidogrel Acyl-Beta-D-Glucuronide beta-glucuronidase  extracellular, periplasmatic | Clopidogrel Acyl-Beta-D-Glucuronide + H2O → Clopidogrel Carboxylic Acid + D-glucuronate | periplasm | - | - | -
cerivastatin-M1-glucuronide beta-glucuronidase  extracellular, periplasmatic | cerivastatin-M1-glucuronide + H2O → cerivastatin-M1 + D-glucuronate | periplasm | - | - | -
cerivastatin-M23-glucuronide beta-glucuronidase  extracellular, periplasmatic | cerivastatin-M23-glucuronide + H2O → cerivastatin-M23 + D-glucuronate | periplasm | - | - | -
Clonazepam Microbiota nitroreduction | Clonazepam + 3 H+ + 3 NADPH ⇌ 7-Aminoclonazepam + 2 H2O + 3 NADP+ | cytosol | - | 470145.6.1166.peg or 470145.6.1413.peg or 470145.6.2144.peg | -
Deaminated Amiodarone Glucuronide (M14) beta-glucuronidase  extracellular, periplasmatic | Deaminated Amiodarone Glucuronide (M14) + H2O → Deaminated Amiodarone (M5) + D-glucuronate | periplasm | - | - | -
Diclofenac Acyl Glucuronide beta-glucuronidase  extracellular, periplasmatic | Diclofenac Acyl Glucuronide + H2O → Diclofenac + D-glucuronate + H+ | periplasm | - | - | -
Di-N-Desethylamiodarone Glucuronide Conjugate (DDEA_Glc) beta-glucuronidase  extracellular, periplasmatic | Di-N-Desethylamiodarone Glucuronide Conjugate (DDEA_Glc) + H2O → Di-N-Desethylamiodarone (DDEA) + D-glucuronate | periplasm | - | - | -
Desmethylastemozole Glucuronide beta-glucuronidase  extracellular, periplasmatic | Desmethylastemozole Glucuronide + H2O → Desmethylastemizole + D-glucuronate | periplasm | - | - | -
Cytidine Deaminase (Gemcitabine) | Gemcitabine + H2O + H+ → 2,2-Difluorodeoxyuridine + Ammonium | cytosol | - | 470145.6.38.peg | -
Digoxin 16-Glucuronide beta-glucuronidase  extracellular, periplasmatic | Digoxin 16-Glucuronide + H2O → Digoxin + D-glucuronate + H+ | periplasm | - | - | -
Deleobuvir Glucuronide beta-glucuronidase  extracellular, periplasmatic | Deleobuvir Glucuronide + H2O → Deleobuvir + D-glucuronate + 2 H+ | periplasm | - | - | -
Donepezil Metabolite M11 beta-glucuronidase  extracellular, periplasmatic | Donepezil Metabolite M11 + H2O → 6-O-Desmethyldonepezil + D-glucuronate | periplasm | - | - | -
Donepezil Metabolite M12 beta-glucuronidase  extracellular, periplasmatic | Donepezil Metabolite M12 + H2O → 5-O-Desmethyl Donepezil + D-glucuronate | periplasm | - | - | -
Donepezil Metabolite M13 beta-glucuronidase  extracellular, periplasmatic | Donepezil Metabolite M13 + H2O → Donepezil Metabolite M9 + D-glucuronate | periplasm | - | - | -
Donepezil Metabolite M14 beta-glucuronidase  extracellular, periplasmatic | Donepezil Metabolite M14 + H2O → Donepezil Metabolite M9 + D-glucuronate | periplasm | - | - | -
Etravarine Dihydroxylated Glucuronide beta-glucuronidase  extracellular, periplasmatic | Etravarine Dihydroxylated Glucuronide + H2O → Etravarine Dihydroxylated (M4, M5, M6) + D-glucuronate + H+ | periplasm | - | - | -
Dihydroxyvoriconazole Glucuronide beta-glucuronidase  extracellular, periplasmatic | Dihydroxyvoriconazole Glucuronide + H2O → Dihydroxyvoriconazole + D-glucuronate + H+ | periplasm | - | - | -
Dextrorphan O-Glucuronide beta-glucuronidase  extracellular, periplasmatic | Dextrorphan O-Glucuronide + H2O → Dextrorphan + D-glucuronate + H+ | periplasm | - | - | -
Efavirenz Glucuronide beta-glucuronidase  extracellular, periplasmatic | Efavirenz Glucuronide + H2O → Efavirenz + D-glucuronate + H+ | periplasm | - | - | -
Eltrombopag Glucuronide (M2) beta-glucuronidase  extracellular, periplasmatic | Eltrombopag Glucuronide (M2) + H2O → Eltrombopag + D-glucuronate + H+ | periplasm | - | - | -
Eltrombopag M4 (Glucuronide Conjugate) beta-glucuronidase  extracellular, periplasmatic | Eltrombopag M4 (Glucuronide Conjugate) + H2O → D-glucuronate + H+ + Sb_Y (Intermediate Of M4) | periplasm | - | - | -
Estradiol-17-glucuronide beta-glucuronidase  extracellular, periplasmatic | 17beta-estradiol 3-glucosiduronic acid + H2O → Estradiol c + D-glucuronate + H+ | periplasm | - | - | -
Estriol-16-glucuronide beta-glucuronidase  extracellular, periplasmatic | 16-Glucuronide-estriol + H2O → Estriol c + D-glucuronate + H+ | periplasm | - | - | -
Estrone-3-glucuronide beta-glucuronidase  extracellular, periplasmatic | estrone 3-glucosiduronic acid + H2O → Estrone cytosol + D-glucuronate + H+ | periplasm | - | - | -
Ezetimibe Glucuronide beta-glucuronidase  extracellular, periplasmatic | Ezetimibe Glucuronide + H2O → Ezetimibe + D-glucuronate | periplasm | - | - | -
fluvstatin-glucuronide beta-glucuronidase  extracellular, periplasmatic | fluvstatin-glucuronide + H2O → fluvastatin + D-glucuronate | periplasm | - | - | -
des-isopropyl-dihydro-fluvastatin-tetranor-glucuronide beta-glucuronidase  extracellular, periplasmatic | des-isopropyl-dihydro-fluvastatin-tetranor-glucuronide + H2O → des-isopropyl-dihydro-fluvastatin-tetranor + D-glucuronate | periplasm | - | - | -
B-Galactosidase (Lactulose), Extracellular, periplasmatic | H2O + Lactulose → D-Fructose + D-Galactose | periplasm | - | - | -
Glycocholate hydrolysis by bile salt hydrolase (EC 3.5.1.24), periplasmatic | glycocholate + H2O → Cholate + Glycine + H+ | periplasm | - | - | -
Galantamine Glucuronide beta-glucuronidase  extracellular, periplasmatic | Galantamine Glucuronide + H2O → D-glucuronate + Galantamine | periplasm | - | - | -
Gemfibrozil 1-O-Beta-Glucuronide beta-glucuronidase  extracellular, periplasmatic | Gemfibrozil 1-O-Beta-Glucuronide + H2O → D-glucuronate + Gemfibrozil + H+ | periplasm | - | - | -
M3 Glucuronide beta-glucuronidase  extracellular, periplasmatic | M3 Glucuronide + H2O → D-glucuronate + Gemfibrozil M3 (Benzoic Acid Metabolite) + H+ | periplasm | - | - | -
M2 Glucuronide beta-glucuronidase  extracellular, periplasmatic | M2 Glucuronide + H2O → D-glucuronate + Gemfibrozil M2 (Benzyl Alcohol Metabolite) + H+ | periplasm | - | - | -
M1 Glucuronide beta-glucuronidase  extracellular, periplasmatic | M1 Glucuronide + H2O → D-glucuronate + Gemfibrozil M1 (4-Ring Hydroxylated Metabolite) + H+ | periplasm | - | - | -
glucuronide-thiomethyl-acetaminophen conjugate beta-glucuronidase  extracellular, periplasmatic | glucuronide-thiomethyl-acetaminophen conjugate + H2O → D-glucuronate + thiomethyl-conjugate-acetaminophen | periplasm | - | - | -
H+/K+ Gastric/Non-Gastric P-ATPase And ABC ATPase, periplasmatic | ATP [cytosol] + H2O [cytosol] + potassium [periplasm] → ADP [cytosol] + H+ [periplasm] + potassium [cytosol] + phosphate [cytosol] | several | 3.6.3.10, 3.6.3.12 | - | -
Hesperetin 3 7-Diglucuronide beta-glucuronidase  extracellular, periplasmatic | H2O + Hesperetin 3,7-Diglucuronide → D-glucuronate + Hesperetin 3-O-Glucuronide (Aglycone Of Hesperidin) | periplasm | - | - | -
Hesperetin 3-O-Glucuronide (Aglycone Of Hesperidin) beta-glucuronidase  extracellular, periplasmatic | H2O + Hesperetin 3-O-Glucuronide (Aglycone Of Hesperidin) → D-glucuronate + Hesperetin | periplasm | - | - | -
Hesperetin 3 7-Diglucuronide beta-glucuronidase  extracellular, periplasmatic | H2O + Hesperetin 3,7-Diglucuronide → D-glucuronate + Hesperetin 7-O-Glucuronide (Aglycone Of Hesperidin) | periplasm | - | - | -
Hesperetin 7-O-Glucuronide (Aglycone Of Hesperidin) beta-glucuronidase  extracellular, periplasmatic | H2O + Hesperetin 7-O-Glucuronide (Aglycone Of Hesperidin) → D-glucuronate + Hesperetin | periplasm | - | - | -
Hesperetin 3-O-Glucuronide 7-Sulfate beta-glucuronidase  extracellular, periplasmatic | H2O + Hesperetin 3-O-Glucuronide 7-Sulfate → D-glucuronate + H+ + Hesperetin 7-O-Sulfate | periplasm | - | - | -
Hesperetin 7-O-Glucuronide 3-Sulfate beta-glucuronidase  extracellular, periplasmatic | H2O + Hesperetin 7-O-Glucuronide 3-Sulfate → D-glucuronate + H+ + Hesperetin 3-O-Sulfate | periplasm | - | - | -
ibuprofen acyl glucuronide beta-glucuronidase  extracellular, periplasmatic | H2O + ibuprofen acyl glucuronide → D-glucuronate + H+ + ibuprofen-S | periplasm | - | - | -
Indomethacin Glucuronide beta-glucuronidase  extracellular, periplasmatic | H2O + Indomethacin Glucuronide → D-glucuronate + H+ + Indomethacin | periplasm | - | - | -
Indanyl Glucuronide M1 beta-glucuronidase  extracellular, periplasmatic | H2O + Indanyl Glucuronide M1 → D-glucuronate + H+ + Indinavir | periplasm | - | - | -
Isosorbide 5-Mononitrate 2-Beta-D-Glucuronide beta-glucuronidase  extracellular, periplasmatic | H2O + Isosorbide 5-Mononitrate 2-Beta-D-Glucuronide → D-glucuronate + Isosorbide 5-Mononitrate | periplasm | - | - | -
Ketoprofen Glucuronide beta-glucuronidase  extracellular, periplasmatic | H2O + Ketoprofen Glucuronide → D-glucuronate + H+ + Ketoprofen (2-(3-Benzoylphenyl)Propionic Acid) | periplasm | - | - | -
Losartan-N1-glucuronide beta-glucuronidase  extracellular, periplasmatic | H2O + Losartan-N1-glucuronide → D-glucuronate + H+ + Losartan | periplasm | - | - | -
Losartan-M4 (glucuronide derivative) beta-glucuronidase  extracellular, periplasmatic | H2O + Losartan-M4 (glucuronide derivative) → D-glucuronate + H+ + Losartan-E3174/ losartan-M6 | periplasm | - | - | -
Losartan-N2-glucuronide / Losartan-M7 beta-glucuronidase  extracellular, periplasmatic | H2O + Losartan-N2-glucuronide / Losartan-M7 → D-glucuronate + H+ + Losartan | periplasm | - | - | -
Midazolam-glucuronide beta-glucuronidase  extracellular, periplasmatic | H2O + Midazolam-Glucuronide → D-glucuronate + Midazolam | periplasm | - | - | -
Midazolam Glucuronide beta-glucuronidase  extracellular, periplasmatic | H2O + Midazolam Glucuronide → D-glucuronate + Midazolam | periplasm | - | - | -
Misonidazole Glucuronide beta-glucuronidase  extracellular, periplasmatic | H2O + Misonidazole Glucuronide → D-glucuronate + Misonidazole | periplasm | - | - | -
Morphine 3-Glucuronide beta-glucuronidase  extracellular, periplasmatic | H2O + Morphine 3-Glucuronide → D-glucuronate + H+ + Morphine | periplasm | - | - | -
Morphine 6-Glucuronide beta-glucuronidase  extracellular, periplasmatic | H2O + Morphine 6-Glucuronide → D-glucuronate + H+ + Morphine | periplasm | - | - | -
Metronidazole Beta-D-Glucuronide beta-glucuronidase  extracellular, periplasmatic | H2O + Metronidazole Beta-D-Glucuronide → D-glucuronate + Metronidazole | periplasm | - | - | -
Nisoldipine (M5) Glucuronide beta-glucuronidase  extracellular, periplasmatic | H2O + Nisoldipine (M5) Glucuronide → D-glucuronate + H+ + Nisoldipine (M5) | periplasm | - | - | -
Norverapamil Glucuronide beta-glucuronidase  extracellular, periplasmatic | H2O + H+ + Norverapamil Glucuronide → D-glucuronate + Norverapamil | periplasm | - | - | -
Nitrazepam Microbiota nitroreduction | 3 H+ + 3 NADPH + Nitrazepam, Benzalin, Neozepam ⇌ 7-Amino Nitrozepam + 2 H2O + 3 NADP+ | cytosol | - | 470145.6.1166.peg or 470145.6.1413.peg or 470145.6.2144.peg | -
N-Hydroxylated Phenacetin Glucuronide beta-glucuronidase  extracellular, periplasmatic | N-Hydroxylated Phenacetin Glucuronide + H2O → N-Hydroxylated Phenacetin + D-glucuronate | periplasm | - | - | -
O-Desmethylepigalantamine Glucuronide beta-glucuronidase  extracellular, periplasmatic | H2O + O-Desmethylepigalantamine Glucuronide → D-glucuronate + O-Desmethylepigalantamine | periplasm | - | - | -
O-Desmethylgalantamine Glucuronide beta-glucuronidase  extracellular, periplasmatic | H2O + O-Desmethylgalantamine Glucuronide → D-glucuronate + O-Desmethylgalantamine | periplasm | - | - | -
Etravarine Monohydroxylated Glucuronide (M7) beta-glucuronidase  extracellular, periplasmatic | H2O + Etravarine Monohydroxylated Glucuronide (M7) → D-glucuronate + H+ + Etravarine Monohydroxylated (M1, M2, M3) | periplasm | - | - | -
Phenobarbital O-Glucuronide beta-glucuronidase  extracellular, periplasmatic | H2O + Phenobarbital O-Glucuronide → D-glucuronate + P-Hydroxyphenobarbital | periplasm | - | - | -
3-(3-hydroxyphenyl)propionate glucuronide beta-glucuronidase  extracellular, periplasmatic | H2O + 3-(3-Hydroxyphenyl)Propionate Glucuronide → D-glucuronate + p-hydroxyphenylpropionic acid | periplasm | - | - | -
Phenacetin Glucuronide beta-glucuronidase  extracellular, periplasmatic | H2O + Phenacetin Glucuronide → N-Hydroxylated Phenacetin + D-glucuronate | periplasm | - | - | -
Probenecid Acyl Beta-D-Glucuronide beta-glucuronidase  extracellular, periplasmatic | H2O + Probenecid Acyl Beta-D-Glucuronide → D-glucuronate + H+ + Probenecid | periplasm | - | - | -
Prontosil Glucuronide beta-glucuronidase  extracellular, periplasmatic | H2O + Prontosil Glucuronide → D-glucuronate + Prontosil | periplasm | - | - | -
Propranolol Glucuronide beta-glucuronidase  extracellular, periplasmatic | H2O + Propranolol Glucuronide → D-glucuronate + Propranolol | periplasm | - | - | -
Paroxetine Mii Glucuronide beta-glucuronidase  extracellular, periplasmatic | H2O + Paroxetine Mii Glucuronide → D-glucuronate + H+ + Paroxetine Mii | periplasm | - | - | -
Paroxetine Mi Glucuronide beta-glucuronidase  extracellular, periplasmatic | H2O + Paroxetine Mi Glucuronide → D-glucuronate + H+ + Paroxetine Mi | periplasm | - | - | -
pitavastatin-glucuronide beta-glucuronidase  extracellular, periplasmatic | 2 H2O + pitavastatin-glucuronide → 2 D-glucuronate + 2 H+ + pitavastatin | periplasm | - | - | -
pravastatin glucuronide beta-glucuronidase  extracellular, periplasmatic | H2O + pravastatin glucuronide → D-glucuronate + pravastatin | periplasm | - | - | -
Pyrimidine-Nucleoside Phosphorylase (Brivudine) | 2 Brivudine + O2 + 2 phosphate → 2 (E)-5-(2-Bromovinyl)Uracil + 2 alpha-D-Ribose 1-phosphate | cytosol | - | 470145.6.154_17.peg | -
Pyrimidine-Nucleoside Phosphorylase (Sorivudine) | phosphate + Sorivudine → (E)-5-(2-Bromovinyl)Uracil + alpha-D-Ribose 1-phosphate | cytosol | - | 470145.6.154_17.peg | -
Lactam N-Glucuronide Of R406 beta-glucuronidase  extracellular, periplasmatic | H2O + Lactam N-Glucuronide Of R406 → D-glucuronate + H+ + R406 | periplasm | - | - | -
Glucuronide R529 beta-glucuronidase  extracellular, periplasmatic | H2O + Glucuronide R529 → D-glucuronate + H+ + R529 | periplasm | - | - | -
Regorafenib-glucuronide beta-glucuronidase  extracellular, periplasmatic | H2O + regorafenib-N-ß-glucuronide → D-glucuronate + H+ + Regorafenib | periplasm | - | - | -
Repaglinide Acyl-Beta-D-Glucuronide beta-glucuronidase  extracellular, periplasmatic | H2O + Repaglinide Acyl-Beta-D-Glucuronide → D-glucuronate + H+ + Repaglinide | periplasm | - | - | -
SKF 104557 Carbamyl Glucuronide beta-glucuronidase  extracellular, periplasmatic | H2O + SKF 104557 Carbamyl Glucuronide → CO2 + D-glucuronate + H+ + SKF 104557 (N-Despropyl Ropinirole) | periplasm | - | - | -
SKF 96990 Glucuronide beta-glucuronidase  extracellular, periplasmatic | H2O + SKF 96990 Glucuronide → D-glucuronate + SKF 96990 | periplasm | - | - | -
SKF 89124 Glucuronide beta-glucuronidase  extracellular, periplasmatic | H2O + SKF 89124 Glucuronide → D-glucuronate + Hydroxy Ropinirole | periplasm | - | - | -
rosuvastatin-glucuronide beta-glucuronidase  extracellular, periplasmatic | 2 H2O + rosuvastatin-glucuronide → 2 D-glucuronate + 2 H+ + rosuvastatin | periplasm | - | - | -
R-6-Hydroxywarfarin Glucuronate beta-glucuronidase  extracellular, periplasmatic | R-6-Hydroxywarfarin Glucuronate + H2O → R-6-Hydroxywarfarin + D-glucuronate + 2 H+ | periplasm | - | - | -
R-7-Hydroxy Warfarin Glucuronate beta-glucuronidase  extracellular, periplasmatic | R-7-Hydroxy Warfarin Glucuronate + H2O → R-7-Hydroxywarfarin + D-glucuronate + 2 H+ | periplasm | - | - | -
R-8-Hydroxywarfarin Glucuronate beta-glucuronidase  extracellular, periplasmatic | R-8-Hydroxywarfarin Glucuronate + H2O → R-8-Hydroxywarfarin + D-glucuronate + 2 H+ | periplasm | - | - | -
SCH 488128 beta-glucuronidase  extracellular, periplasmatic | H2O + SCH 488128 → Ezetimibe + D-glucuronate | periplasm | - | - | -
SCH 57871 Glucuronide beta-glucuronidase  extracellular, periplasmatic | H2O + SCH 57871 Glucuronide → D-glucuronate + SCH 57871 | periplasm | - | - | -
Nw 1689 Acyl Glucuronide beta-glucuronidase  extracellular, periplasmatic | H2O + Nw 1689 Acyl Glucuronide → D-glucuronate + H+ + Nw 1689 (N-Dealkylated Safinamide) | periplasm | - | - | -
Sulfathiazole Glucuronide beta-glucuronidase  extracellular, periplasmatic | H2O + Sulfathiazole Glucuronide → D-glucuronate + Sulfathiazole | periplasm | - | - | -
simvastatin-acyl-glucuronide beta-glucuronidase  extracellular, periplasmatic | H2O + simvastatin-acyl-glucuronide → D-glucuronate + H+ + simvastatin dihydroxy acid form | periplasm | - | - | -
2-Sulfamoylacetylphenol Glucuronide beta-glucuronidase  extracellular, periplasmatic | H2O + 2-Sulfamoylacetylphenol Glucuronide → D-glucuronate + H+ + 2-Sulfamoylacetylphenol | periplasm | - | - | -
SN38 glucuronide beta-glucuronidase  extracellular, periplasmatic | H2O + SN38 glucuronide → D-glucuronate + H+ + SN-38 | periplasm | - | - | -
Sulfinpyrazone Glucuronide beta-glucuronidase  extracellular, periplasmatic | H2O + Sulfinpyrazone Glucuronide → D-glucuronate + Sulfinpyrazone | periplasm | - | - | -
Sulfinpyrazone Sulfone Glucuronide beta-glucuronidase  extracellular, periplasmatic | H2O + Sulfinpyrazone Sulfone Glucuronide → D-glucuronate + Sulfinpyrazone Sulfone | periplasm | - | - | -
Sitagliptin M3 (Ether Glucuronide Conjugate Of A Hydroxylated Derivative) beta-glucuronidase  extracellular, periplasmatic | H2O + Sitagliptin M3 (Ether Glucuronide Conjugate Of A Hydroxylated Derivative) → D-glucuronate + Sitagliptin | periplasm | - | - | -
Sitagliptin M4 (N-Carbomyl Glucuronide Conjugate) beta-glucuronidase  extracellular, periplasmatic | H2O + H+ + Sitagliptin M4 (N-Carbomyl Glucuronide Conjugate) → CO2 + D-glucuronate + Sitagliptin | periplasm | - | - | -
S-4-Hydroxywarfarin Glucuronate beta-glucuronidase  extracellular, periplasmatic | S-4-Hydroxywarfarin Glucuronate + H2O → S-4-Hydroxywarfarin + D-glucuronate + 2 H+ | periplasm | - | - | -
S-6-Hydroxywarfarin Glucuronate beta-glucuronidase  extracellular, periplasmatic | S-6-Hydroxywarfarin Glucuronate + H2O → S-6-Hydroxywarfarin + D-glucuronate + 2 H+ | periplasm | - | - | -
N-(2-Methyl-3-Chlorophenyl)-Anthranilic Acid beta-glucuronidase  extracellular, periplasmatic | H2O + N-(2-Methyl-3-Chlorophenyl)-Anthranilic Acid → D-glucuronate + H+ + Tolfenamic Acid | periplasm | - | - | -
Troglitazone Glucuronide beta-glucuronidase  extracellular, periplasmatic | H2O + Troglitazone Glucuronide → D-glucuronate + Troglitazone | periplasm | - | - | -
N-(2-Hydroxymethyl-3-Chlorophenyl)-Anthranilic Acid beta-glucuronidase  extracellular, periplasmatic | H2O + N-(2-Hydroxymethyl-3-Chlorophenyl)-Anthranilic Acid → D-glucuronate + H+ + Tolfenamic Acid 2 | periplasm | - | - | -
N-(2-Hydroxymethyl-3-Chloro-4-Hydroxyphenyl)-Anthranilic Acid beta-glucuronidase  extracellular, periplasmatic | H2O + N-(2-Hydroxymethyl-3-Chloro-4-Hydroxyphenyl)-Anthranilic Acid → D-glucuronate + H+ + Tolfenamic Acid 2A | periplasm | - | - | -
N-(2-Formyl-3-Chlorophenyl) Anthranilic Acid beta-glucuronidase  extracellular, periplasmatic | H2O + N-(2-Formyl-3-Chlorophenyl) Anthranilic Acid → D-glucuronate + H+ + Tolfenamic Acid 3 | periplasm | - | - | -
Tolfenamic Acid M4A beta-glucuronidase  extracellular, periplasmatic | H2O + Tolfenamic Acid M4A → D-glucuronate + H+ + Tolfenamic Acid 1A | periplasm | - | - | -
N-(2-Methyl-3- Chloro-4-Hydroxyphenyl)-Anthranilic Acid beta-glucuronidase  extracellular, periplasmatic | H2O + N-(2-Methyl-3- Chloro-4-Hydroxyphenyl)-Anthranilic Acid → D-glucuronate + H+ + Tolfenamic Acid 1A | periplasm | - | - | -
Tolfenamic Acid M5A beta-glucuronidase  extracellular, periplasmatic | H2O + Tolfenamic Acid M5A → D-glucuronate + Tolfenamic Acid 1B | periplasm | - | - | -
Tolfenamic Acid M5B beta-glucuronidase  extracellular, periplasmatic | H2O + Tolfenamic Acid M5B → D-glucuronate + N-(2-Methyl-3-Chloro-5-Hydroxyphenyl)-Anthranilic Acid | periplasm | - | - | -
N-(2-Methyl-3-Chloro-5-Hydroxyphenyl)-Anthranilic Acid beta-glucuronidase  extracellular, periplasmatic | H2O + N-(2-Methyl-3-Chloro-5-Hydroxyphenyl)-Anthranilic Acid → D-glucuronate + H+ + Tolfenamic Acid 1B | periplasm | - | - | -
N-(2-Carboxy-3-Chlorophenyl)-Anthranilic Acid beta-glucuronidase  extracellular, periplasmatic | H2O + N-(2-Carboxy-3-Chlorophenyl)-Anthranilic Acid → D-glucuronate + H+ + Tolfenamic Acid 4 | periplasm | - | - | -
N-(2-Methyl-3-Chloro-4-Metoxyphenyl)-Anthranilic Acid beta-glucuronidase  extracellular, periplasmatic | H2O + N-(2-Methyl-3-Chloro-4-Metoxyphenyl)-Anthranilic Acid → D-glucuronate + H+ + Tolfenamic Acid 1X | periplasm | - | - | -
Telmisartan Glucuronide beta-glucuronidase  extracellular, periplasmatic | H2O + Telmisartan Glucuronide → D-glucuronate + H+ + Telmisartan | periplasm | - | - | -
Tolcapone N-Acetyl Amino Glucuronide beta-glucuronidase  extracellular, periplasmatic | H2O + Tolcapone N-Acetyl Amino Glucuronide → D-glucuronate + Tolcapone N-Acetyl Amino Metabolite | periplasm | - | - | -
Tolcapone Amine Glucuronide beta-glucuronidase  extracellular, periplasmatic | H2O + Tolcapone Amine Glucuronide → D-glucuronate + Tolcapone Amine Derivative | periplasm | - | - | -
Tolcapone 3-Beta-D-Glucuronide beta-glucuronidase  extracellular, periplasmatic | H2O + Tolcapone 3-Beta-D-Glucuronide → D-glucuronate + Tolcapone | periplasm | - | - | -
Tempol 1-O-Glucuronide And 4-O-Glucoside beta-glucuronidase  extracellular, periplasmatic | H2O + Tempol 1-O-Glucuronide And 4-O-Glucoside → D-glucuronate + H+ + Tempol 4-O-Glucoside | periplasm | - | - | -
Tempol 4-O-Glucuronide beta-glucuronidase  extracellular, periplasmatic | H2O + Tempol 4-O-Glucuronide → D-glucuronate + H+ + Tempol Hydroxylamine | periplasm | - | - | -
thiomethyl-sulphoxide-acetaminophen-glucuronide beta-glucuronidase  extracellular, periplasmatic | H2O + thiomethyl-sulphoxide-acetaminophen-glucuronide → D-glucuronate + thiomethyl-sulphoxide-conjugate-acetaminophen | periplasm | - | - | -
Eltrombopag M3 (Glucuronide Conjugate) beta-glucuronidase  extracellular, periplasmatic | 2 S-Adenosyl-L-homocysteine [cytosol] + Eltrombopag M3 (Glucuronide Conjugate) [periplasm] + 4 H+ [cytosol] + 2 NADH [cytosol] → 2 S-Adenosyl-L-methionine [cytosol] + D-glucuronate [periplasm] + 2 NAD+ [cytosol] + Sb-611855 (Intermediate Of M3) [periplasm] | several | - | - | -
glucuronide-conjugate of 3-methoxy-acetaminophen beta-glucuronidase  extracellular, periplasmatic | S-Adenosyl-L-methionine [cytosol] + glucuronide-conjugate of 3-methoxy-acetaminophen [periplasm] + H2O [periplasm] → 3-methoxy-acetaminophen [periplasm] + S-Adenosyl-L-homocysteine [cytosol] + D-glucuronate [periplasm] + H+ [periplasm] | several | - | - | -